Klebsiella pneumoniae Kp_Goe_39795
==================================

Carbohydrate-active enzymes of this genome, by CAZy family (locus or protein name [GenBank protein]).
Taxonomy ID: 573
Lineage: cellular organisms; Bacteria; Pseudomonadati; Pseudomonadota; Gammaproteobacteria; Enterobacterales; Enterobacteriaceae; Klebsiella; complex; Klebsiella pneumoniae
Glycoside Hydrolases (GH) in 68 proteins; GlycosylTransferases (GT) in 45 proteins; Polysaccharide Lyases (PL) in 1 proteins; Carbohydrate Esterases (CE) in 5 proteins; Carbohydrate-Binding Modules (CBM) in 13 proteins

GH1
  BB789_09070 [APM58497.1]
  BB789_06345 [APM57993.1]
  BB789_06255 [APM57976.1]
  BB789_18580 [APM60240.1]
  BB789_05290 [APM57792.1]
  BB789_12790 [APM59169.1]
  BB789_07705 [APM58245.1]
  BB789_04830 [APM57704.1]
GH2
  BB789_15940 [APM59750.1]
  BB789_14780 (LacZ) [APM59540.1]
  BB789_28700 (LacZ) [APM62253.1]
GH3
  BB789_09110 [APM58504.1]
  BB789_17175 [APM59980.1]
GH4
  BB789_24450 [APM62013.1]
  BB789_25205 [APM61424.1]
  BB789_14340 [APM59459.1]
  BB789_00490 [APM56923.1]
  BB789_00105 [APM56849.1]
  BB789_16440 [APM59844.1]
  BB789_16010 [APM59764.1]
GH5+CBM35
  BB789_06250 [APM57975.1]
GH8
  BB789_01220 [APM57055.1]
  BB789_01180 [APM57048.1]
GH13
  BB789_24440 [APM61283.1]
  BB789_13475 [APM59300.1]
  BB789_10175 [APM58692.1]
  BB789_00915 [APM57000.1]
GH18
  BB789_16625 [APM59879.1]
GH19
  BB789_09930 [APM58647.1]
GH23
  BB789_23365 [APM62002.1]
  BB789_25550 [APM61488.1]
  BB789_07405 [APM58187.1]
  BB789_10820 (EmtA) [APM58810.1]
  BB789_04540 [APM57648.1]
GH23+CBM50+CBM50
  BB789_22130 [APM60874.1]
GH24
  BB789_06970 [APM58108.1]
GH31
  BB789_00480 [APM56921.1]
  BB789_18550 [APM60235.1]
GH32
  BB789_20450 [APM60569.1]
  BB789_05230 [APM61847.1]
GH36
  BB789_26845 [APM61714.1]
GH37
  BB789_10830 [APM58812.1]
  BB789_01290 [APM57069.1]
GH39
  BB789_09405 [APM58560.1]
GH42
  BB789_24650 [APM61323.1]
  BB789_20890 [APM60651.1]
GH43
  BB789_22725 [APM60980.1]
GH43+CBM91
  BB789_04205 [APM57593.1]
  BB789_24105 [APM61228.1]
GH53
  BB789_20895 [APM60652.1]
GH77
  BB789_01720 [APM57151.1]
GH78
  BB789_13550 [APM59315.1]
  BB789_13195 [APM59246.1]
GH102
  BB789_05730 [APM57875.1]
GH103
  BB789_06435 [APM58011.1]
GH105
  BB789_10340 [APM58722.1]
GH186
  BB789_17395 (MdoG) [APM60023.1]
  BB789_12880 (MdoD) [APM59187.1]
GHnc
  BB789_28420 [APM62206.1]
  BB789_00925 [APM57001.1]
  BB789_29150 [APM62350.1]
  BB789_15790 (fragment) [APM59723.1]
  BB789_17220 [APM59989.1]
GT2
  BB789_09500 [APM58577.1]
  BB789_17390 [APM60022.1]
  BB789_01160 [APM57044.1]
  BB789_15910 [APM59744.1]
  BB789_25145 [APM61413.1]
  BB789_01405 [APM57090.1]
  BB789_00795 [APM56977.1]
  BB789_00730 [APM61808.1]
  BB789_01210 (BcsA) [APM57054.1]
  BB789_00720 [APM56963.1]
  BB789_09520 [APM58579.1]
GT4
  BB789_00735 [APM56965.1]
  BB789_09415 [APM58562.1]
  BB789_00740 [APM56966.1]
  BB789_09425 [APM58564.1]
  BB789_09400 [APM58559.1]
GT4+GT2
  BB789_24125 [APM61231.1]
GT5
  BB789_01675 [APM57142.1]
GT9
  BB789_00770 [APM56972.1]
  BB789_00755 [APM56969.1]
  BB789_00775 [APM56973.1]
  BB789_00745 [APM56967.1]
  BB789_16735 [APM59901.1]
GT19
  BB789_22285 [APM60898.1]
GT20
  BB789_10325 [APM58719.1]
GT26
  BB789_26350 [APM61626.1]
GT28
  BB789_22830 [APM61001.1]
GT30
  BB789_00725 [APM56964.1]
GT35
  BB789_01680 [APM57143.1]
  BB789_17755 [APM60090.1]
  BB789_01715 [APM57150.1]
GT51
  BB789_07580 [APM58220.1]
  BB789_01820 [APM57169.1]
  BB789_02745 [APM57339.1]
  BB789_22445 [APM60928.1]
GT56
  BB789_26360 [APM61628.1]
GT73
  BB789_00765 [APM56971.1]
GT83
  BB789_01420 [APM57093.1]
GT111+GT8
  BB789_09490 [APM58575.1]
GT119
  BB789_22835 [APM61002.1]
  BB789_19585 [APM60412.1]
GT120
  BB789_26355 [APM61627.1]
GT121
  BB789_00760 [APM56970.1]
PL22
  BB789_05195 [APM57774.1]
CE4
  BB789_13760 [APM59355.1]
CE4+GH153
  BB789_25140 (PgaB) [APM61412.1]
CE8
  BB789_18905 [APM60300.1]
CE9
  BB789_19405 [APM60386.1]
CE11
  BB789_22800 [APM60995.1]
CBM34+GH13
  BB789_21355 [APM60738.1]
CBM41+CBM48+GH13
  BB789_22465 [APM60931.1]
CBM48+GH13
  BB789_01660 [APM57139.1]
  BB789_01665 [APM57140.1]
CBM50
  BB789_14100 [APM59415.1]
  BB789_06065 (NlpD) [APM57939.1]
  BB789_04920 [APM57722.1]
  BB789_10430 [APM58740.1]